Pathway: RNA polymerase - Oryza glaberrima (African rice)
KEGG pathway ogl03020
Organism: Oryza glaberrima (African rice) (Eukaryotes > Plants > Monocots > Grass family)
The steps and any description are KEGG's general ones. This genome's genes are matched to them by orthology.
Class: Genetic Information Processing > Transcription

[Genes]
- 127785864: DNA-directed RNA polymerase subunit beta-like [K03043; EC 2.7.7.6]
- rpoB (19493554): RNA polymerase beta subunit [K03043; EC 2.7.7.6]
- rpoC1 (19493555): RNA polymerase beta' subunit [K03046; EC 2.7.7.6]
- rpoC2 (19493556): RNA polymerase beta'' subunit [K03046; EC 2.7.7.6]
- rpoA (19493603): RNA polymerase alpha subunit [K03040; EC 2.7.7.6]
- 127767135: DNA-directed RNA polymerase II subunit RPB2 [K03010; EC 2.7.7.6]
- 127772964: DNA-directed RNA polymerase II subunit RPB1-like [K03006; EC 2.7.7.6]
- 127782702: DNA-directed RNA polymerase II subunit RPB1 [K03006; EC 2.7.7.6]
- 127784758: DNA-directed RNA polymerases II, IV and V subunit 3-like [K03011]
- 127778484: DNA-directed RNA polymerases II, IV and V subunit 11 [K03008]
- 127762156: DNA-directed RNA polymerase II subunit 4 [K03012]
- 127763414: DNA-directed RNA polymerase II subunit 4-like [K03012]
- 127774010: DNA-directed RNA polymerase II subunit RPB7 [K03015]
- 127758155: DNA-directed RNA polymerases II, IV and V subunit 9B [K03017]
- 127767799: DNA-directed RNA polymerases II, IV and V subunit 9B-like [K03017]
- 127779353: DNA-directed RNA polymerases II, IV and V subunit 9A-like isoform X1 [K03017]
- 127767147: DNA-directed RNA polymerase III subunit 2 [K03021; EC 2.7.7.6]
- 127770629: DNA-directed RNA polymerase III subunit 1 [K03018; EC 2.7.7.6]
- 127754843: uncharacterized protein LOC127754843 [K03020]
- 127757046: uncharacterized protein LOC127757046 [K03020]
- 127764653: uncharacterized protein LOC127764653 [K03027]
- 127767331: uncharacterized protein LOC127767331 [K03027]
- 127757736: uncharacterized protein LOC127757736 isoform X1 [K03023]
- 127770419: uncharacterized protein LOC127770419 [K03026]
- 127780973: uncharacterized protein LOC127780973 isoform X1 [K03026]
- 127781838: uncharacterized protein LOC127781838 [K14721]
- 127777790: uncharacterized protein LOC127777790 [K03025]
- 127778816: uncharacterized protein LOC127778816 [K03024]
- 127779689: uncharacterized protein LOC127779689 isoform X1 [K03022]
- 127756749: uncharacterized protein LOC127756749 [K25304]
- 127762971: uncharacterized protein LOC127762971 [K03019]
- 127752489: DNA-directed RNA polymerase I subunit 2 [K03002; EC 2.7.7.6]
- 127776126: DNA-directed RNA polymerase I subunit 1 [K02999; EC 2.7.7.6]
- 127765516: DNA-directed RNA polymerase I subunit RPA12-like [K03000]
- 127766317: uncharacterized protein LOC127766317 [K03004]
- 127754535: uncharacterized protein LOC127754535 [K03005]
- 127755506: DNA-directed RNA polymerase V subunit 5A-like [K03013]
- 127757546: DNA-directed RNA polymerase V subunit 5A-like [K03013]
- 127760852: DNA-directed RNA polymerases II and IV subunit 5A-like [K03013]
- 127769565: DNA-directed RNA polymerases II and IV subunit 5A-like [K03013]
- 127767405: DNA-directed RNA polymerases II, IV and V subunit 6A-like [K03014]
- 127778541: DNA-directed RNA polymerases II, IV and V subunit 6A-like [K03014]
- 127769013: DNA-directed RNA polymerases II, IV and V subunit 8B-like [K03016]
- 127777089: DNA-directed RNA polymerases II, IV and V subunit 8B-like [K03016]
- 127772606: DNA-directed RNA polymerases II, IV and V subunit 12 [K03009]
- 127754077: DNA-directed RNA polymerases I, II, and III subunit RPABC5 [K03007]
- 127769783: DNA-directed RNA polymerase IV subunit 1-like isoform X1 [K16250; EC 2.7.7.6]
- 127784324: DNA-directed RNA polymerase IV subunit 1-like isoform X1 [K16250; EC 2.7.7.6]
- 127764641: DNA-directed RNA polymerase V subunit 1 [K16251; EC 2.7.7.6]
- 127770050: DNA-directed RNA polymerases IV and V subunit 2-like [K16252; EC 2.7.7.6]
- 127781455: DNA-directed RNA polymerases IV and V subunit 2-like [K16252; EC 2.7.7.6]
- 127772622: DNA-directed RNA polymerase V subunit 7-like [K16253]
- 127773620: DNA-directed RNA polymerase V subunit 7-like [K16253]
